LPS core biosynthesis in Grimontia marina

Class: Bacterial outer membrane biogenesis. Proteins placed by automatic annotation (unreviewed entries).

Member: D-glycero-beta-D-manno-heptose-7-phosphate kinase (EC 2.7.1.167); D-glycero-beta-D-manno-heptose 1-phosphate adenylyltransferase (EC 2.7.7.70). Genes: hldE (GMA8713_03243, A0A128FEM0)
  D-glycero-beta-D-manno-heptose 7-phosphate + ATP = D-glycero-beta-D-manno-heptose 1,7-bisphosphate + ADP + H(+) [RHEA:27473]
  D-glycero-beta-D-manno-heptose 1-phosphate + ATP + H(+) = ADP-D-glycero-beta-D-manno-heptose + diphosphate [RHEA:27465]
Member: lipid IVA 3-deoxy-D-manno-octulosonic acid transferase (EC 2.4.99.12). Genes: waaA (GMA8713_02369, A0A128F7U5)
  lipid IVA (E. coli) + CMP-3-deoxy-beta-D-manno-octulosonate = alpha-Kdo-(2->6)-lipid IVA (E. coli) + CMP + H(+) [RHEA:28066]
Member: 3-deoxy-D-manno-octulosonic acid kinase (EC 2.7.1.166). Genes: kdkA (GMA8713_02370, A0A128F955)
  an alpha-Kdo-(2->6)-lipid IVA + ATP = a 4-O-phospho-alpha-Kdo-(2->6)-lipid IVA + ADP + H(+) [RHEA:74271]
